Osmoregulated periplasmic glucan (OPG) biosynthesis in Paracoccus aestuariivivens

Class: Glycan metabolism. Proteins placed by automatic annotation (unreviewed entries).

Other members. Genes: GL286_04380 (A0A6L6J4C3), GL286_18315 (A0A6L6JIE7)
